L-phenylalanine degradation in Pipra filicauda

Class: Amino-acid degradation. Proteins placed by automatic annotation (unreviewed entries).

Sub-pathway: acetoacetate and fumarate from L-phenylalanine
Step 1 of 6: phenylalanine 4-monooxygenase (EC 1.14.16.1). Genes: PAH (A0A6J2G6L7)
  (6R)-L-erythro-5,6,7,8-tetrahydrobiopterin + L-phenylalanine + O2 = (4aS,6R)-4a-hydroxy-L-erythro-5,6,7,8-tetrahydrobiopterin + L-tyrosine [RHEA:20273]
Step 2 of 6: tyrosine transaminase (EC 2.6.1.5); aromatic-amino-acid transaminase (EC 2.6.1.57). Genes: TAT (A0A6J2HLW6)
  L-tyrosine + 2-oxoglutarate = 3-(4-hydroxyphenyl)pyruvate + L-glutamate [RHEA:15093]
Step 4 of 6: homogentisate 1,2-dioxygenase (EC 1.13.11.5). Genes: HGD (A0A6J2HF83)
  homogentisate + O2 = 4-maleylacetoacetate + H(+) [RHEA:15449]
Step 5 of 6: maleylacetoacetate isomerase (EC 5.2.1.2). Genes: GSTZ1 (A0A7R5KX33)
  4-maleylacetoacetate = 4-fumarylacetoacetate [RHEA:14817]
Step 5 of 6: maleylacetoacetate isomerase (EC 5.2.1.2); glutathione transferase (EC 2.5.1.18). Genes: GSTZ1 (A0A6J2GKG6)
  4-maleylacetoacetate = 4-fumarylacetoacetate [RHEA:14817]
  RX + glutathione = an S-substituted glutathione + a halide anion + H(+) [RHEA:16437]
Step 6 of 6: fumarylacetoacetase (EC 3.7.1.2). Genes: FAH (A0A6J2IPA7)
  4-fumarylacetoacetate + H2O = acetoacetate + fumarate + H(+) [RHEA:10244]
